# Pseudomonas mendocina ymp

Carbohydrate-active enzymes of this genome, by CAZy family (locus or protein name [GenBank protein]).
Taxonomy ID: 399739
Lineage: cellular organisms; Bacteria; Proteobacteria; Gammaproteobacteria; Pseudomonadales; Pseudomonadaceae; Pseudomonas; Pseudomonas aeruginosa group; Pseudomonas mendocina
Glycoside Hydrolases (GH) in 25 proteins; GlycosylTransferases (GT) in 32 proteins; Polysaccharide Lyases (PL) in 7 proteins; Carbohydrate Esterases (CE) in 2 proteins; Auxiliary Activitys (AA) in 1 proteins; Carbohydrate-Binding Modules (CBM) in 12 proteins

GH3 (2): Pmen_1590 [ABP84354.1]; Pmen_3237 [ABP85990.1]
GH13 (5): Pmen_2280 [ABP85038.1]; Pmen_2294 [ABP85052.1]; Pmen_2295 [ABP85053.1]; Pmen_3128 [ABP85881.1]; Pmen_3133 [ABP85886.1]
GH13+CBM20 (1): Pmen_3136 [ABP85889.1]
GH19 (1): Pmen_0108 [ABP82882.1]
GH23 (5): Pmen_0214 [ABP82988.1]; Pmen_1575 [ABP84339.1]; Pmen_2063 [ABP84824.1]; Pmen_2442 [ABP85198.1]; Pmen_3415 [ABP86167.1]
GH39 (2): Pmen_3268 [ABP86021.1]; Pmen_4282 [ABP87029.1]
GH73 (1): Pmen_2842 [ABP85597.1]
GH77 (1): Pmen_2279 [ABP85037.1]
GH103 (2): Pmen_3790 [ABP86538.1]; Pmen_3796 [ABP86544.1]
GHnc (1): Pmen_2342 [ABP85100.1]
GT2 (8): Pmen_0590 [ABP83360.1]; Pmen_1030 [ABP83798.1]; Pmen_1676 [ABP84440.1]; Pmen_1710 [ABP84474.1]; Pmen_1868 [ABP84631.1]; Pmen_2836 [ABP85591.1]; Pmen_3235 [ABP85988.1]; Pmen_4286 [ABP87033.1]
GT4 (10): Pmen_0581 [ABP83351.1]; Pmen_0587 [ABP83357.1]; Pmen_0589 [ABP83359.1]; Pmen_0974 [ABP83742.1]; Pmen_1822 [ABP84586.1]; Pmen_1869 [ABP84632.1]; Pmen_2340 [ABP85098.1]; Pmen_4280 [ABP87027.1]; Pmen_4281 [ABP87028.1]; Pmen_4283 [ABP87030.1]
GT5 (1): Pmen_2277 [ABP85035.1]
GT9 (2): Pmen_0579 [ABP83349.1]; Pmen_0580 [ABP83350.1]
GT19 (1): Pmen_3040 [ABP85794.1]
GT20 (1): Pmen_3120 [ABP85873.1]
GT28 (1): Pmen_0922 [ABP83690.1]
GT30 (1): Pmen_0611 [ABP83379.1]
GT35 (1): Pmen_2288 [ABP85046.1]
GT51 (4): Pmen_0541 [ABP83311.1]; Pmen_0732 [ABP83500.1]; Pmen_1002 [ABP83770.1]; Pmen_4170 [ABP86917.1]
GT104 (1): Pmen_2129 [ABP84889.1]
GTnc (1): Pmen_1253 [ABP84018.1]
PL5 (2): Pmen_1024 [ABP83792.1]; Pmen_1668 [ABP84432.1]
PL7 (5): Pmen_0463 [ABP83233.1]; Pmen_1666 [ABP84430.1]; Pmen_2102 [ABP84863.1]; Pmen_2582 [ABP85338.1]; Pmen_3057 [ABP85811.1]
CE4 (1): Pmen_2758 [ABP85513.1]
CE11 (1): Pmen_0928 [ABP83696.1]
AA10+CBM73 (1): Pmen_4108 [ABP86855.1]
CBM41+CBM48+GH13 (1): Pmen_4105 [ABP86852.1]
CBM48+GH13 (3): Pmen_2278 [ABP85036.1]; Pmen_2282 [ABP85040.1]; Pmen_2293 [ABP85051.1]
CBM50 (3): Pmen_0056 [ABP82830.1]; Pmen_0632 [ABP83400.1]; Pmen_3021 [ABP85775.1]
CBMnc+CBM22 (1): Pmen_4162 [ABP86909.1]